Arginine biosynthesis - Sedimenticola thiotaurini
KEGG pathway seds00220
Organism: Sedimenticola thiotaurini (Prokaryotes > Bacteria > other Gammaproteobacteria > Sedimenticola)
Projected from a reference pathway through KEGG orthologs, so not all of it need apply to this organism.
Class: Metabolism > Amino acid metabolism

Ornithine biosynthesis, glutamate => ornithine (module M00028, complete in this genome):
(1) L-Glutamate => N-Acetyl-L-glutamate. Acetyl-CoA + L-Glutamate <=> CoA + N-Acetyl-L-glutamate (R00259, EC 2.3.1.1). Catalysed by glutamate N-acetyltransferase / amino-acid N-acetyltransferase: argJ (AAY24_09375); amino-acid N-acetyltransferase: AAY24_15235.
(2) N-Acetyl-L-glutamate => N-Acetyl-L-glutamate 5-phosphate. ATP + N-Acetyl-L-glutamate <=> ADP + N-Acetyl-L-glutamate 5-phosphate (R02649, EC 2.7.2.8). Catalysed by acetylglutamate kinase: AAY24_11780.
(3) N-Acetyl-L-glutamate 5-phosphate => N-Acetyl-L-glutamate 5-semialdehyde. N-Acetyl-L-glutamate 5-semialdehyde + Orthophosphate + NADP+ <=> N-Acetyl-L-glutamate 5-phosphate + NADPH + H+ (R03443, EC 1.2.1.38). Catalysed by N-acetyl-gamma-glutamyl-phosphate reductase: AAY24_11160.
(4) N-Acetyl-L-glutamate 5-semialdehyde => N-Acetylornithine. N-Acetylornithine + 2-Oxoglutarate <=> N-Acetyl-L-glutamate 5-semialdehyde + L-Glutamate (R02283, EC 2.6.1.11). Catalysed by acetylornithine/N-succinyldiaminopimelate aminotransferase: AAY24_09495.
(5) N-Acetylornithine => L-Ornithine. N-Acetylornithine + H2O <=> Acetate + L-Ornithine (R00669, EC 3.5.1.16). Catalysed by acetylornithine deacetylase: AAY24_10040, AAY24_15255. Alternatively: N-Acetylornithine + L-Glutamate <=> L-Ornithine + N-Acetyl-L-glutamate (R02282, EC 2.3.1.35). Catalysed by glutamate N-acetyltransferase / amino-acid N-acetyltransferase: argJ.

Arginine biosynthesis, ornithine => arginine (module M00844, complete in this genome):
(1) Carbamoyl phosphate + L-Ornithine => L-Citrulline. Carbamoyl phosphate + L-Ornithine <=> Orthophosphate + L-Citrulline (R01398, EC 2.1.3.3). Catalysed by ornithine carbamoyltransferase: AAY24_09500.
(2) L-Citrulline + L-Aspartate => N-(L-Arginino)succinate. ATP + L-Citrulline + L-Aspartate <=> AMP + Diphosphate + N-(L-Arginino)succinate (R01954, EC 6.3.4.5). Catalysed by argininosuccinate synthase: AAY24_15835.
(3) N-(L-Arginino)succinate => L-Arginine + Fumarate. N-(L-Arginino)succinate <=> Fumarate + L-Arginine (R01086, EC 4.3.2.1). Catalysed by argininosuccinate lyase: AAY24_12650.

Ornithine-ammonia cycle (module M00978, partly present):
(1) Ammonia => L-Glutamine. ATP + L-Glutamate + Ammonia <=> ADP + Orthophosphate + L-Glutamine (R00253, EC 6.3.1.2). Catalysed by glutamine synthetase: glnA (AAY24_12850).
(2) L-Glutamine => Carbamoyl phosphate. 2 ATP + L-Glutamine + HCO3- + H2O <=> 2 ADP + Orthophosphate + L-Glutamate + Carbamoyl phosphate (R00575, EC 6.3.5.5). Catalysed by carbamoyl-phosphate synthase large subunit: carB (AAY24_08325); carbamoyl-phosphate synthase small subunit: AAY24_08330.
(3) Carbamoyl phosphate => L-Citrulline. Reaction R01398 (AAY24_09500), as in step 1 of module M00844.
(4) L-Citrulline => N-(L-Arginino)succinate. Reaction R01954 (AAY24_15835), as in step 2 of module M00844.
(5) N-(L-Arginino)succinate => L-Arginine. Reaction R01086 (AAY24_12650), as in step 3 of module M00844.
(6) L-Arginine => CO2 + Ammonia. Reaction R13308. No gene is listed for this step.

Further reactions:
  N-Acetyl-L-citrulline => L-Citrulline. N-Acetyl-L-citrulline + H2O <=> Acetate + L-Citrulline (R09107, EC 3.5.1.16). Catalysed by acetylornithine deacetylase: AAY24_10040, AAY24_15255.
  L-Glutamate <=> Ammonia. L-Glutamate + NAD+ + H2O <=> 2-Oxoglutarate + Ammonia + NADH + H+ (R00243, EC 1.4.1.2). Catalysed by glutamate dehydrogenase: AAY24_06460.
  L-Glutamate <=> Ammonia. L-Glutamate + NADP+ + H2O <=> 2-Oxoglutarate + Ammonia + NADPH + H+ (R00248, EC 1.4.1.4). Catalysed by glutamate dehydrogenase (NADP+): AAY24_10060.
  L-Glutamine => Ammonia. L-Glutamine + H2O <=> L-Glutamate + Ammonia (R00256, EC 6.3.5.5). Catalysed by carbamoyl-phosphate synthase large subunit: carB; carbamoyl-phosphate synthase small subunit: AAY24_08330.
  Urea-1-carboxylate => CO2. Urea-1-carboxylate + H2O <=> 2 CO2 + 2 Ammonia (R00005, EC 3.5.1.54). Catalysed by allophanate hydrolase: AAY24_17825.
  Urea => Ammonia + HCO3-. Urea + 2 H2O <=> HCO3- + 2 Ammonia (R13420, EC 3.5.1.5). Catalysed by urease subunit alpha: ureC (AAY24_00385); urease subunit gamma/beta: AAY24_00390.

Compounds on the reference map, across all species:
CO2; Ammonia; L-Glutamate; 2-Oxoglutarate; L-Aspartate; L-Arginine; L-Glutamine; L-Ornithine; Urea; Fumarate; Carbamoyl phosphate; HCO3-; L-Citrulline; N-Acetylornithine; N-Acetyl-L-glutamate; Urea-1-carboxylate; N-Acetyl-L-glutamate 5-semialdehyde; N-(L-Arginino)succinate; N-Acetyl-L-glutamate 5-phosphate; N-Acetyl-L-citrulline; LysW-L-glutamate; LysW-L-glutamyl 5-phosphate; LysW-L-glutamate 5-semialdehyde; LysW-L-ornithine

Modules complete in this genome:
  Ornithine biosynthesis, glutamate => ornithine (M00028)
  Arginine biosynthesis, ornithine => arginine (M00844)

Related pathways:
  Citrate cycle (TCA cycle); Pyrimidine metabolism; Alanine, aspartate and glutamate metabolism; Arginine and proline metabolism; D-Amino acid metabolism; Nitrogen metabolism
